SULT1A1: predicted functional interactions
Reactome functional interaction network. Organism: Homo sapiens.

- SULT1A1 has a predicted functional interaction (classifier score) with SULT1A2 (0.97), SULT1A3 (0.92), SULT1A4 (0.95), SULT1C2 (0.93), SULT2B1 (0.93), SULT4A1 (0.93).